Chilton-Okur-Chung neurodevelopmental syndrome
Mus musculus, Rat Genome Database disease ontology annotations

This disease is characterized mainly by global developmental delay with variably impaired intellectual development and occasional speech delay.

Identifier: DOID:9007606
Synonyms: CDC42BPB-related disorder; CDC42BPB-related neurodevelopmental syndrome; CHOCNS
Parent terms: is a Neurodevelopmental Disorders
Evidence codes: ISO sequence orthology

Genes annotated directly (1):
- Cdc42bpb (CDC42 binding protein kinase beta): ISO from OMIM; ISO from ClinVar PMID:25741868
